Pathway: Phenylalanine, tyrosine and tryptophan biosynthesis - Bradyrhizobium sediminis
KEGG pathway bsei00400
Organism: Bradyrhizobium sediminis (Prokaryotes > Bacteria > Alphaproteobacteria > Bradyrhizobium)
The steps and any description are KEGG's general ones. This genome's genes are matched to them by orthology.
Only part of this genome's gene assignments is listed here.
Class: Metabolism > Amino acid metabolism

[Shikimate pathway, phosphoenolpyruvate + erythrose-4P => chorismate (module M00022, complete in this genome)]
1) Phosphoenolpyruvate + D-Erythrose 4-phosphate => 2-Dehydro-3-deoxy-D-arabino-heptonate 7-phosphate. Reaction R01826.
2) 2-Dehydro-3-deoxy-D-arabino-heptonate 7-phosphate => 3-Dehydroquinate. 2-Dehydro-3-deoxy-D-arabino-heptonate 7-phosphate <=> 3-Dehydroquinate + Orthophosphate (R03083, EC 4.2.3.4). Catalysed by 3-dehydroquinate synthase: aroB (KMZ68_25135).
3) 3-Dehydroquinate <=> 3-Dehydroshikimate. 3-Dehydroquinate <=> 3-Dehydroshikimate + H2O (R03084, EC 4.2.1.10). Catalysed by 3-dehydroquinate dehydratase II: aroQ (KMZ68_12520), aroQ (KMZ68_25080).
4) 3-Dehydroshikimate <=> Shikimate. Reaction R02413.
5) Shikimate => Shikimate 3-phosphate. Reaction R02412.
6) Shikimate 3-phosphate <=> 5-O-(1-Carboxyvinyl)-3-phosphoshikimate. Phosphoenolpyruvate + Shikimate 3-phosphate <=> Orthophosphate + 5-O-(1-Carboxyvinyl)-3-phosphoshikimate (R03460, EC 2.5.1.19). Catalysed by 3-phosphoshikimate 1-carboxyvinyltransferase: aroA (KMZ68_00445).
7) 5-O-(1-Carboxyvinyl)-3-phosphoshikimate => Chorismate. 5-O-(1-Carboxyvinyl)-3-phosphoshikimate <=> Chorismate + Orthophosphate (R01714, EC 4.2.3.5). Catalysed by chorismate synthase: aroC (KMZ68_08270).

[Tryptophan biosynthesis, chorismate => tryptophan (module M00023, complete in this genome)]
1) Chorismate => Anthranilate. Reaction R00985 or R00986.
2) Anthranilate <=> N-(5-Phospho-D-ribosyl)anthranilate. N-(5-Phospho-D-ribosyl)anthranilate + Diphosphate <=> Anthranilate + 5-Phospho-alpha-D-ribose 1-diphosphate (R01073, EC 2.4.2.18). Catalysed by anthranilate phosphoribosyltransferase: trpD (KMZ68_14730).
3) N-(5-Phospho-D-ribosyl)anthranilate <=> 1-(2-Carboxyphenylamino)-1-deoxy-D-ribulose 5-phosphate. Reaction R03509.
4) 1-(2-Carboxyphenylamino)-1-deoxy-D-ribulose 5-phosphate <=> Indoleglycerol phosphate. 1-(2-Carboxyphenylamino)-1-deoxy-D-ribulose 5-phosphate <=> Indoleglycerol phosphate + CO2 + H2O (R03508, EC 4.1.1.48). Catalysed by indole-3-glycerol phosphate synthase: trpC (KMZ68_14735).
5) Indoleglycerol phosphate <=> L-Tryptophan. L-Serine + Indoleglycerol phosphate <=> L-Tryptophan + D-Glyceraldehyde 3-phosphate + H2O (R02722, EC 4.2.1.20). Catalysed by tryptophan synthase alpha chain: trpA (KMZ68_00405); tryptophan synthase beta chain: trpB (KMZ68_00410).

[Further reactions]
  Phenylpyruvate <=> L-Phenylalanine. L-Phenylalanine + 2-Oxoglutarate <=> Phenylpyruvate + L-Glutamate (R00694, EC 2.6.1.1, 2.6.1.9). Catalysed by aspartate aminotransferase: KMZ68_21490; histidinol-phosphate aminotransferase: KMZ68_04680.
  3-(4-Hydroxyphenyl)pyruvate <=> L-Tyrosine. L-Tyrosine + 2-Oxoglutarate <=> 3-(4-Hydroxyphenyl)pyruvate + L-Glutamate (R00734, EC 2.6.1.1, 2.6.1.9). Catalysed by aspartate aminotransferase: KMZ68_21490; histidinol-phosphate aminotransferase: KMZ68_04680.
  Indoleglycerol phosphate <=> Indole. Indoleglycerol phosphate <=> Indole + D-Glyceraldehyde 3-phosphate (R02340, EC 4.2.1.20). Catalysed by tryptophan synthase alpha chain: trpA; tryptophan synthase beta chain: trpB.
  Indole => L-Tryptophan. L-Serine + Indole <=> L-Tryptophan + H2O (R00674, EC 4.2.1.20). Catalysed by tryptophan synthase alpha chain: trpA; tryptophan synthase beta chain: trpB.

[Modules complete in this genome]
  Shikimate pathway, phosphoenolpyruvate + erythrose-4P => chorismate (M00022)
  Tryptophan biosynthesis, chorismate => tryptophan (M00023)
